A KEGG organism pathway
Organism: Periweissella cryptocerci (Prokaryotes > Bacteria > Bacilli > Periweissella)
The steps and any description are KEGG's general ones. This genome's genes are matched to them by orthology.
Only part of this genome's gene assignments is listed here.

## Reactions
* Acetoacetyl-CoA => Acetyl-CoA. 2 Acetyl-CoA <=> CoA + Acetoacetyl-CoA (R00238, EC 2.3.1.9). Catalysed by acetyl-CoA C-acetyltransferase: EQG49_01355.
* Enzyme N6-(dihydrolipoyl)lysine => Enzyme N6-(lipoyl)lysine. Enzyme N6-(dihydrolipoyl)lysine + NAD+ <=> Enzyme N6-(lipoyl)lysine + NADH + H+ (R07618, EC 1.8.1.4). Catalysed by dihydrolipoyl dehydrogenase: lpdA (EQG49_12050).
* 4-Trimethylammoniobutanal => 4-Trimethylammoniobutanoate. 4-Trimethylammoniobutanal + NAD+ + H2O <=> 4-Trimethylammoniobutanoate + NADH + H+ (R03283, EC 1.2.1.3). Catalysed by aldehyde dehydrogenase (NAD+): EQG49_10440.

The pathway described above: Lysine degradation - Periweissella cryptocerci
KEGG pathway wei00310
Class: Metabolism > Amino acid metabolism
